TCA cycle II (plants and fungi)

Organism: Solanum pennellii
Source: SpennelliiCyc enzyme list, placed on PMN pathways by enzyme name (computationally predicted pathway/genome database)

Reactions in order:
1. fumarate + H2O <=> (S)-malate (EC 4.2.1.2; FUMHYDR-RXN)
   enzyme: fumarase C, encoded by Sopen09g030240
   follows step 9
2. (S)-malate + NAD+ <=> oxaloacetate + NADH + H+ (EC 1.1.1.37; MALATE-DEH-RXN)
   enzyme: malate dehydrogenase, encoded by Sopen12g023110, Sopen01g048850, Sopen02g014570, Sopen07g030880, Sopen08g020180, Sopen03g019880, Sopen09g033050, Sopen09g034050, Sopen03g034980, Sopen03g039820, Sopen11g003850, Sopen01g036440, Sopen05g028500, Sopen12g003380, Sopen12g005970
3. acetyl-CoA + H2O + oxaloacetate => citrate + coenzyme A + H+ (EC 2.3.3.3, 2.3.3.16, 2.3.3.1; CITSYN-RXN)
   enzyme: citrate synthase, encoded by Sopen07g029210, Sopen01g033350, Sopen12g006360
4. citrate <=> cis-aconitate + H2O (EC 4.2.1.3; ACONITATEDEHYDR-RXN)
   enzyme: aconitase, encoded by Sopen07g025970, Sopen12g001810
5. cis-aconitate + H2O <=> D-threo-isocitrate (EC 4.2.1.3; ACONITATEHYDR-RXN)
   enzyme: aconitase, encoded by Sopen07g025970, Sopen12g001810
6. NAD+ + D-threo-isocitrate => 2-oxoglutarate + NADH + CO2 (EC 1.1.1.286, 1.1.1.41; ISOCITRATE-DEHYDROGENASE-NAD+-RXN)
   enzyme: isocitrate dehydrogenase, encoded by Sopen02g027660, Sopen02g031370, Sopen08g026440, Sopen10g027000, Sopen00g008110, Sopen01g001590, Sopen11g006750
7. 2-oxoglutarate + coenzyme A + NAD+ => succinyl-CoA + CO2 + NADH (EC 1.2.1.105; 2OXOGLUTARATEDEH-RXN)
   no enzyme is linked to this step in the database
8. succinyl-CoA + ADP + phosphate <=> succinate + coenzyme A + ATP (EC 6.2.1.5; SUCCCOASYN-RXN)
   enzyme: succinyl-CoA synthetase, encoded by Sopen06g035200, Sopen02g001820, Sopen01g003450
9. an electron-transfer quinone + succinate [in] <=> an electron-transfer quinol + fumarate [in] (EC 1.3.5.1; RXN-14971; location: inner membrane (sensu Gram-negative Bacteria))
   enzyme: succinate dehydrogenase, encoded by Sopen06g029740, Sopen06g030300, Sopen12g030800, Sopen02g030040, Sopen02g037280, Sopen02g038310, Sopen09g009690, Sopen04g024860, Sopen04g024870, Sopen04g032790, Sopen11g029460

Genes (42): Sopen09g030240, Sopen12g023110, Sopen01g048850, Sopen02g014570, Sopen07g030880, Sopen08g020180, Sopen03g019880, Sopen09g033050, Sopen09g034050, Sopen03g034980, Sopen03g039820, Sopen11g003850, Sopen01g036440, Sopen05g028500, Sopen12g003380, Sopen12g005970, Sopen07g029210, Sopen01g033350, Sopen12g006360, Sopen07g025970, Sopen12g001810, Sopen02g027660, Sopen02g031370, Sopen08g026440, Sopen10g027000, Sopen00g008110, Sopen01g001590, Sopen11g006750, Sopen06g035200, Sopen02g001820, Sopen01g003450, Sopen06g029740, Sopen06g030300, Sopen12g030800, Sopen02g030040, Sopen02g037280, Sopen02g038310, Sopen09g009690, Sopen04g024860, Sopen04g024870, Sopen04g032790, Sopen11g029460

Identifier: PWY-5690
Synonyms: TCA cycle -- aerobic respiration; tricarboxylic acid cycle; citric acid cycle; Szent-Gyorgyi-Krebs cycle; Krebs cycle
Pathway class: TCA cycle
Part of: superpathway of cytosolic glycolysis (plants), pyruvate dehydrogenase and TCA cycle
Evidence in the reference record: computational

Summary (from the reference record of this pathway):
One of the main differences between the eukaryotic TCA cycle (described in this pathway) and the prokaryotic TCA cycle I (prokaryotic) is that the later contains an alternative route between (S)-malate and oxaloacetate, catalyzed by the enzyme malate:quinone oxidoreductase (EC 1.1.99.16). That enzyme is found in some bacteria, but is absence from most eukaryotes, in which the reaction is catalyzed only by the mitochondrial malate dehydrogenase (EC 1.1.1.37). Another difference concerns the enzyme isocitrate dehydrogenase. Prokaryotes possess only an isocitrate dehydrogenase (NADP-dependent) form, which supports both respiration via the TCA cycle and glutamate biosynthesis for anabolic reactions. Eukaryotes, on the other hand, have two types of the enzyme - NADP-dependent forms (EC 1.1.1.42) and NAD-dependent forms (EC 1.1.1.41). It has been shown that the NADP-dependent enzymes are involved primarily in glutamate biosynthesis, while the NAD-dependent enzymes are involved in respiration [PMID 2198251].
